A KEGG organism pathway
Organism: Paenibacillus albicereus (Prokaryotes > Bacteria > Bacilli > Paenibacillus)
Genes are placed on KEGG's reference pathway by orthology. The organism may not use every step.

## Reaction sequence 1
(1) L-Glutamate => N-Acetyl-L-glutamate. Acetyl-CoA + L-Glutamate <=> CoA + N-Acetyl-L-glutamate (R00259, EC 2.3.1.1). Catalysed by amino-acid N-acetyltransferase: HGI30_14135; glutamate N-acetyltransferase / amino-acid N-acetyltransferase: argJ (HGI30_21010).
(2) N-Acetyl-L-glutamate => N-Acetyl-L-glutamate 5-phosphate. ATP + N-Acetyl-L-glutamate <=> ADP + N-Acetyl-L-glutamate 5-phosphate (R02649, EC 2.7.2.8). Catalysed by acetylglutamate kinase: argB (HGI30_21005).
(3) N-Acetyl-L-glutamate 5-phosphate => N-Acetyl-L-glutamate 5-semialdehyde. N-Acetyl-L-glutamate 5-semialdehyde + Orthophosphate + NADP+ <=> N-Acetyl-L-glutamate 5-phosphate + NADPH + H+ (R03443, EC 1.2.1.38). Catalysed by N-acetyl-gamma-glutamyl-phosphate reductase: argC (HGI30_21015).
(4) N-Acetyl-L-glutamate 5-semialdehyde => N-Acetylornithine. N-Acetylornithine + 2-Oxoglutarate <=> N-Acetyl-L-glutamate 5-semialdehyde + L-Glutamate (R02283, EC 2.6.1.11). Catalysed by acetylornithine/N-succinyldiaminopimelate aminotransferase: HGI30_21000.
(5) N-Acetylornithine <=> L-Ornithine. N-Acetylornithine + L-Glutamate <=> L-Ornithine + N-Acetyl-L-glutamate (R02282, EC 2.3.1.35). Catalysed by glutamate N-acetyltransferase / amino-acid N-acetyltransferase: argJ.

## Reaction sequence 2
(1) Carbamoyl phosphate + L-Ornithine => L-Citrulline. Carbamoyl phosphate + L-Ornithine <=> Orthophosphate + L-Citrulline (R01398, EC 2.1.3.3). Catalysed by ornithine carbamoyltransferase: argF (HGI30_20995).
(2) L-Citrulline + L-Aspartate => N-(L-Arginino)succinate. ATP + L-Citrulline + L-Aspartate <=> AMP + Diphosphate + N-(L-Arginino)succinate (R01954, EC 6.3.4.5). Catalysed by argininosuccinate synthase: HGI30_20990.
(3) N-(L-Arginino)succinate => L-Arginine + Fumarate. N-(L-Arginino)succinate <=> Fumarate + L-Arginine (R01086, EC 4.3.2.1). Catalysed by argininosuccinate lyase: argH (HGI30_20985).

## Reaction sequence 3 (genes listed for only part of it)
(1) Ammonia => L-Glutamine. ATP + L-Glutamate + Ammonia <=> ADP + Orthophosphate + L-Glutamine (R00253, EC 6.3.1.2). Catalysed by glutamine synthetase: glnA (HGI30_10895), glnA (HGI30_17530).
(2) L-Glutamine => Carbamoyl phosphate. 2 ATP + L-Glutamine + HCO3- + H2O <=> 2 ADP + Orthophosphate + L-Glutamate + Carbamoyl phosphate (R00575, EC 6.3.5.5). Catalysed by carbamoyl-phosphate synthase large subunit: carB (HGI30_13465); carbamoyl-phosphate synthase small subunit: carA (HGI30_13470).
(3) Carbamoyl phosphate => L-Citrulline. Reaction R01398 (argF), as in step 1 of reaction sequence 2.
(4) L-Citrulline => N-(L-Arginino)succinate. Reaction R01954 (HGI30_20990), as in step 2 of reaction sequence 2.
(5) N-(L-Arginino)succinate => L-Arginine. Reaction R01086 (argH), as in step 3 of reaction sequence 2.
(6) L-Arginine => CO2 + Ammonia. Reaction R13308. No gene is listed for this step.

## Further reactions
* L-Arginine => L-Ornithine + Urea. L-Arginine + H2O <=> L-Ornithine + Urea (R00551, EC 3.5.3.1). Catalysed by arginase: rocF (HGI30_18765).
* L-Arginine <=> L-Citrulline. 2 L-Arginine + 3 Reduced flavodoxin + 4 Oxygen <=> 2 L-Citrulline + 2 Nitric oxide + 3 Oxidized flavodoxin + 4 H2O (R11711, EC 1.14.14.47). Catalysed by nitric-oxide synthase, bacterial: HGI30_11900.
* L-Glutamine => Ammonia. L-Glutamine + H2O <=> L-Glutamate + Ammonia (R00256, EC 3.5.1.2, 6.3.5.5). Catalysed by glutaminase: glsA (HGI30_11585); carbamoyl-phosphate synthase large subunit: carB; carbamoyl-phosphate synthase small subunit: carA; phosphoribosylformylglycinamidine synthase subunit PurQ / glutaminase: purQ (HGI30_19880).
* Urea => Ammonia + HCO3-. Urea + 2 H2O <=> HCO3- + 2 Ammonia (R13420, EC 3.5.1.5). Catalysed by urease subunit alpha: ureC (HGI30_15440); urease subunit beta: HGI30_15445; urease subunit gamma: HGI30_15450.

Name of this pathway: Arginine biosynthesis - Paenibacillus albicereus
KEGG pathway palr00220
Class: Metabolism > Amino acid metabolism

## Modules complete in this genome
* Ornithine biosynthesis, glutamate => ornithine (M00028)
* Arginine biosynthesis, ornithine => arginine (M00844)
